Organism: Micromonas commoda. Proteins placed by automatic annotation (unreviewed entries).

Sub-pathway: 5-amino-6-(D-ribitylamino)uracil from GTP
Step 1 of 4: GTP cyclohydrolase II (EC 3.5.4.25). Genes: RIBAB (MICPUN_59692, C1E9D4)
  GTP + 4 H2O = 2,5-diamino-6-hydroxy-4-(5-phosphoribosylamino)-pyrimidine + formate + 2 phosphate + 3 H(+) [RHEA:23704]

Sub-pathway: riboflavin from 2-hydroxy-3-oxobutyl phosphate and 5-amino-6-(D-ribitylamino)uracil
Step 1 of 2: 6,7-dimethyl-8-ribityllumazine synthase (EC 2.5.1.78). Genes: MICPUN_103704 (C1EFZ2)
  (2S)-2-hydroxy-3-oxobutyl phosphate + 5-amino-6-(D-ribitylamino)uracil = 6,7-dimethyl-8-(1-D-ribityl)lumazine + phosphate + 2 H2O + H(+) [RHEA:26152]

Not placed at a step:
Other members. Genes: MICPUN_60341 (C1EB85)

Pathway: riboflavin biosynthesis (cofactor biosynthesis) in Micromonas commoda.
